A KEGG organism pathway
Organism: Brevundimonas fontaquae (Prokaryotes > Bacteria > Alphaproteobacteria > Brevundimonas)
Genes are placed on KEGG's reference pathway by orthology. The organism may not use every step.
Only part of this genome's gene assignments is listed here.

Genes:
* alr (JX001_08530): alanine racemase [K01775; EC 5.1.1.1]
* murF (JX001_06550): UDP-N-acetylmuramoyl-tripeptide--D-alanyl-D-alanine ligase [K01929; EC 6.3.2.10]
* murG (JX001_06570): UDP-N-acetylglucosamine--N-acetylmuramyl-(pentapeptide) pyrophosphoryl-undecaprenol N-acetylglucosamine transferase [K02563; EC 2.4.1.227]

This pathway is Vancomycin resistance - Brevundimonas fontaquae.
KEGG pathway bfq01502
Class: Human Diseases > Drug resistance: antimicrobial

Vancomycin (VCM) is a glycopeptide antibiotic agent that inhibits the synthesis of peptidolgycan in the production of bacterial cell walls. It is active in most Gram-positive bacteria and acts by binding to the D-Ala-D-Ala C-terminus of pentapeptide, thus blocking the addition of subunits to the peptidoglycan backbone. The resistance to VCM was first described among enterococci in the late 1980s in Europe. Subsequently, vancomycin-resistant enteococci (VRE) have been observed in many countries. The genes encoding resistance are carried on plasmids that can tranfer themselves from cell to cell and on tranponsons that can jump from plamids to the chromosome. Up to now, at least six resistance operon types are characterized, namely VanA, VanB, VanC, VanD, VanE and VanG. The VanA and VanB operons are detected on plasmids or in the chromosome, whereas the rest are found in the chromosome. In addition, Streptomyces, which is non-pathogenic, non-glycopeptide-producing actinomycete, also shows high-level resistance to VCM. In Streptomyces, novel genes (vanK and vanJ) are characterized with no counterparts found in the resistance clusters of pathogenic bacteria. The expression of vancomycin resistance pathway is induced by the VanS-VanR two component system, and D-Ala-D-Lac or D-Ala-D-Ser dipsipeptides are formed in place of D-Ala-D-Ala dipeptide. Thus, VCM cannot bind to pentadepsipeptide[D-Lac] or pentadepsipeptide[D-Ser]. The D-Ala-D-Lac variation shows high levels of resistance to VCM, especially in VanA type, wheras the D-Ala-D-Ser variation shows low levels of resistance. The modified pepidoglycan can interact with cross-linking enzymes (PBPs), thus cell wall is successfully formed.
